A KEGG organism pathway
Organism: Treponema rectale (Prokaryotes > Bacteria > Spirochaetota > Treponema)
Derived from the reference map by orthology, which does not show that the pathway is active here.

Reactions:
Phosphatidate => CDP-diacylglycerol. CTP + Phosphatidate <=> Diphosphate + CDP-diacylglycerol (R01799, EC 2.7.7.41). Catalysed by phosphatidate cytidylyltransferase: DYE49_01845, DYE49_05600.
sn-Glycerol 3-phosphate <=> Glycerone phosphate. sn-Glycerol 3-phosphate + NAD+ <=> Glycerone phosphate + NADH + H+ (R00842, EC 1.1.1.94). Catalysed by glycerol-3-phosphate dehydrogenase (NAD(P)+): DYE49_03645.
1-Acyl-sn-glycerol 3-phosphate => Phosphatidate. Phosphatidate + CoA <=> 1-Acyl-sn-glycerol 3-phosphate + Acyl-CoA (R02241, EC 2.3.1.51). Catalysed by 1-acyl-sn-glycerol-3-phosphate acyltransferase: DYE49_01975, DYE49_06615.
sn-Glycerol 3-phosphate <=> Glycerone phosphate. sn-Glycerol 3-phosphate + NADP+ <=> Glycerone phosphate + NADPH + H+ (R00844, EC 1.1.1.94). Catalysed by glycerol-3-phosphate dehydrogenase (NAD(P)+): DYE49_03645.
sn-Glycerol 3-phosphate <=> Glycerone phosphate. sn-Glycerol 3-phosphate + FAD <=> Glycerone phosphate + FADH2 (R00848, EC 1.1.5.3). Catalysed by glycerol-3-phosphate dehydrogenase: DYE49_00825.
sn-Glycerol 3-phosphate => 1-Acyl-sn-glycerol 3-phosphate. Acyl phosphate + sn-Glycerol 3-phosphate <=> 1-Acyl-sn-glycerol 3-phosphate + Orthophosphate (R12241, EC 2.3.1.275). Catalysed by acyl phosphate:glycerol-3-phosphate acyltransferase: plsY (DYE49_04295).
CDP-diacylglycerol => Phosphatidylglycerophosphate. CDP-diacylglycerol + sn-Glycerol 3-phosphate <=> CMP + Phosphatidylglycerophosphate (R01801, EC 2.7.8.5). Catalysed by CDP-diacylglycerol---glycerol-3-phosphate 3-phosphatidyltransferase: pgsA (DYE49_10660).
Phosphatidylglycerophosphate => Phosphatidylglycerol. Phosphatidylglycerophosphate + H2O <=> Phosphatidylglycerol + Orthophosphate (R02029, EC 3.1.3.27). Catalysed by phosphatidylglycerophosphatase: DYE49_04280.

Name of this pathway: Glycerophospholipid metabolism - Treponema rectale
KEGG pathway trc00564
Class: Metabolism > Lipid metabolism
